Organism: Desulfococcus multivorans DSM 2059, genome GCF_002009335.2 (Thermodesulfobacteriota); 6 of 10 orthologous groups of one pathway present.

- ThrA, Homoserine dehydrogenase (COG0460; EC 1.1.1.3): B2D07_RS19390 (WP_020878334.1, 438 aa)
- MetC, Cystathionine gamma-synthase (COG0626; EC 2.5.1.48): B2D07_RS19350 (WP_020878342.1, 396 aa)
- MetE, Methionine synthase II (cobalamin-independent) (COG0620; EC 2.1.1.14): B2D07_RS02930 (WP_040414664.1, 357 aa)
- MetH2, Methionine synthase I, cobalamin-binding domain (COG1410; EC 2.1.1.13): B2D07_RS07485 (WP_020878040.1, 265 aa), B2D07_RS15310 (WP_020877673.1, 308 aa), B2D07_RS15995 (WP_020877808.1, 262 aa)
- MetK, S-adenosylmethionine synthetase (COG0192; EC 2.5.1.6): B2D07_RS09300 (WP_020878220.1, 388 aa)
- MetK2, Archaeal S-adenosylmethionine synthetase (COG1812; EC 2.5.1.6): B2D07_RS01600 (WP_020875843.1, 411 aa)
Not found in this genome: MetA (COG1897), MET2 (COG2021), MET17 (COG2873), MetH1 (COG0646)

Pathway or system: Methionine biosynthesis.
